Path2Models BMID000000142187: Xylene degradation
Organism: Clavibacter michiganensis subsp. nebraskensis NCPPB 2581
1 reaction and 1 gene.
The model assigns no subsystems; reactions are grouped by the KEGG pathway of their KEGG reaction, so a group may be only a fragment of its pathway. Arrows are two-way because the pipeline did not curate directions.

1. R05247 (MNXR15981_i), EC 1.13.11.-, 1.14.12.-
   H(+) + NADH(2-) + dioxygen + p-cumate <=> cis-5,6-dihydroxy-4-isopropylcyclohexa-1,3-dienecarboxylate + NAD(+)  (intracellular)
   Genes: CMN_RS08430 [CMN_01709]